Menaquinone biosynthesis in Arachidicoccus soli

Class: Quinol/quinone metabolism. Proteins placed by automatic annotation (unreviewed entries).

Sub-pathway: menaquinol from 1,4-dihydroxy-2-naphthoate
Step 2 of 2: demethylmenaquinone methyltransferase (EC 2.1.1.163). Genes: ubiE (D6B99_01535, A0A386HM30)
  a 2-demethylmenaquinol + S-adenosyl-L-methionine = a menaquinol + S-adenosyl-L-homocysteine + H(+) [RHEA:42640]

Not placed at a step:
Member: aminodeoxyfutalosine synthase (EC 2.5.1.120). Genes: mqnE (D6B99_13205, A0A386HSJ5)
  3-[(1-carboxyvinyl)-oxy]benzoate + S-adenosyl-L-methionine + H2O = 6-amino-6-deoxyfutalosine + hydrogencarbonate + L-methionine + H(+) [RHEA:33075]
Member: 5,8-dihydroxy-2-naphthoate synthase (EC 4.1.99.29). Genes: mqnD (D6B99_17180, A0A386HTQ3)
  cyclic dehypoxanthinylfutalosinate = 1,4-dihydroxy-6-naphthoate + dihydroxyacetone [RHEA:33087]
Member: chorismate dehydratase (EC 4.2.1.151). Genes: mqnA (D6B99_02555, A0A386HLG6)
  chorismate = 3-[(1-carboxyvinyl)-oxy]benzoate + H2O [RHEA:40051]
